A KEGG organism pathway
Organism: Mycoplasmoides genitalium G37 (Prokaryotes > Bacteria > Mycoplasmatota > Mycoplasmoides)
Derived from the reference map by orthology, which does not show that the pathway is active here.

## Reactions
  Dihydrofolate <=> Tetrahydrofolate. Tetrahydrofolate + NAD+ <=> Dihydrofolate + NADH + H+ (R00936, EC 1.5.1.3). Catalysed by dihydrofolate reductase: dhfR (MG_228).
  Dihydrofolate <=> Tetrahydrofolate. Tetrahydrofolate + NADP+ <=> Dihydrofolate + NADPH + H+ (R00939, EC 1.5.1.3). Catalysed by dihydrofolate reductase: dhfR.
  Dihydrofolate <=> Folate. Dihydrofolate + NAD+ <=> Folate + NADH + H+ (R02235, EC 1.5.1.3). Catalysed by dihydrofolate reductase: dhfR.
  Folate => Tetrahydrofolate. Tetrahydrofolate + 2 NAD+ <=> Folate + 2 NADH + 2 H+ (R00937, EC 1.5.1.3). Catalysed by dihydrofolate reductase: dhfR.
  Folate => Tetrahydrofolate. Tetrahydrofolate + 2 NADP+ <=> Folate + 2 NADPH + 2 H+ (R00940, EC 1.5.1.3). Catalysed by dihydrofolate reductase: dhfR.
  Dihydrofolate <=> Folate. Dihydrofolate + NADP+ <=> Folate + NADPH + H+ (R02236, EC 1.5.1.3). Catalysed by dihydrofolate reductase: dhfR.
  7,8-Dihydrobiopterin => Tetrahydrobiopterin. Tetrahydrobiopterin + NADP+ <=> 7,8-Dihydrobiopterin + NADPH + H+ (R11765, EC 1.5.1.3). Catalysed by dihydrofolate reductase: dhfR.

This pathway is Folate biosynthesis - Mycoplasmoides genitalium G37.
KEGG pathway mge00790
Class: Metabolism > Metabolism of cofactors and vitamins
